Lipoprotein biosynthesis (N-acyl transfer) in Nocardia nova SH22a

Class: Protein modification. Proteins placed by automatic annotation (unreviewed entries).

Member: apolipoprotein N-acyltransferase (EC 2.3.1.269). Genes: lnt (NONO_c34440, W5TLW3)
  N-terminal S-1,2-diacyl-sn-glyceryl-L-cysteinyl-[lipoprotein] + a glycerophospholipid = N-acyl-S-1,2-diacyl-sn-glyceryl-L-cysteinyl-[lipoprotein] + a 2-acyl-sn-glycero-3-phospholipid + H(+) [RHEA:48228]
